Organism: Homo sapiens

Components:
- TBXA2R (Thromboxane A2 receptor, UniProt P21731)
- LRRC10 (Leucine-rich repeat-containing protein 10, UniProt Q5BKY1)

hu.MAP: huMAP3_01092.1
Evidence: machine learning method evidence used in automatic assertion (ECO:0008004)

Complex: Predicted complex LRRC10-TBXA2R
Complex Portal accession: CPX-21391